Glycine and Serine Metabolism in Bacillus krulwichiae AM31D
Subsystem of EMBL GEMs Bacillus krulwichiae AM31D, a genome-scale metabolic model of Bacillus krulwichiae AM31D. It holds 6 reactions and 7 genes.
The model file names no subsystems; reactions are grouped by the subsystem or pathway that their identifiers have in BiGG, VMH, KEGG or MetaCyc, so a group may be only a fragment of its pathway.

- ATP + (R)-Glycerate -> D-Glycerate 2-phosphate + ADP + H+ in the cytosol. Glycerate kinase (EC 2.7.1.31), encoded by WP_066157127.1.
- 3-Phospho-D-glycerate + NAD+ -> 3-Phosphohydroxypyruvate + H+ + NADH in the cytosol. Phosphoglycerate dehydrogenase (EC 1.1.1.95), encoded by WP_066155200.1 or WP_084372494.1.
- 3-Phosphohydroxypyruvate + L-Glutamate -> 2-Oxoglutarate + O-Phospho-L-serine in the cytosol. Phosphoserine transaminase (EC 2.6.1.52), no gene assigned.
- H2O + O-Phospho-L-serine -> Phosphate + L-Serine in the cytosol. Phosphoserine phosphatase (L-serine) (EC 3.1.3.3), encoded by WP_084372474.1.
- L-Serine + 5,6,7,8-Tetrahydrofolate <-> Glycine + H2O + 5,10-Methylenetetrahydrofolate in the cytosol. Glycine hydroxymethyltransferase, reversible (EC 2.1.2.1), encoded by WP_066154902.1.
- L-Serine -> Ammonium + Pyruvate in the cytosol. L-serine deaminase (EC 4.3.1.19), encoded by WP_066150325.1 and WP_066150328.1.

Genes: WP_066154902.1, WP_066157127.1, WP_066155200.1, WP_084372494.1, WP_084372474.1, WP_066150325.1, WP_066150328.1